Pathway: Ascorbate and aldarate metabolism - Ascidia mentula (solitary sea squirt)
KEGG pathway amen00053
Organism: Ascidia mentula (solitary sea squirt)
Projected from a reference pathway through KEGG orthologs, so not all of it need apply to this organism.
Only part of this genome's gene assignments is listed here.
Class: Metabolism > Carbohydrate metabolism

## Reactions
- UDP-glucose => UDP-glucuronate. UDP-glucose + H2O + 2 NAD+ <=> UDP-glucuronate + 2 NADH + 2 H+ (R00286, EC 1.1.1.22). Catalysed by UDPglucose 6-dehydrogenase: LOC145912308 (145912308).
- D-Glucuronolactone <=> D-Glucarate. D-Glucuronolactone + NAD+ + 2 H2O <=> D-Glucarate + NADH + H+ (R02957, EC 1.2.1.3). Catalysed by aldehyde dehydrogenase family 9 member A1: LOC145913225 (145913225).
